Prephenate biosynthesis in Heliobacterium mobile

Class: Metabolic intermediate biosynthesis. Proteins placed by automatic annotation (unreviewed entries).

Sub-pathway: prephenate from chorismate
Step 1 of 1: chorismate mutase (EC 5.4.99.5). Genes: aroH (GJ688_00295, A0A6I3SD34)
  chorismate = prephenate [RHEA:13897]
